L-leucine biosynthesis in Candidatus Synechococcus spongiarum

Class: Amino-acid biosynthesis. Proteins placed by automatic annotation (unreviewed entries).

Sub-pathway: L-leucine from 3-methyl-2-oxobutanoate
Step 1 of 4: 2-isopropylmalate synthase (EC 2.3.3.13). Genes: leuA (FLM9_630, A0A165B2F6)
  3-methyl-2-oxobutanoate + acetyl-CoA + H2O = (2S)-2-isopropylmalate + CoA + H(+) [RHEA:21524]
Step 2 of 4: 3-isopropylmalate dehydratase (EC 4.2.1.33). Genes: leuC (FLM9_303, A0A161KB72), FLM9_302 (A0A170T575)
  (2R,3S)-3-isopropylmalate = (2S)-2-isopropylmalate [RHEA:32287]
Step 4 of 4: branched-chain-amino-acid transaminase (EC 2.6.1.42). Genes: ilvE (FLM9_578, A0A170T6I5)
  L-leucine + 2-oxoglutarate = 4-methyl-2-oxopentanoate + L-glutamate [RHEA:18321]
  L-valine + 2-oxoglutarate = 3-methyl-2-oxobutanoate + L-glutamate [RHEA:24813]
  L-isoleucine + 2-oxoglutarate = (S)-3-methyl-2-oxopentanoate + L-glutamate [RHEA:24801]
